A KEGG organism pathway
Organism: Pyrococcus yayanosii (Prokaryotes > Archaea > Methanobacteriota > Pyrococcus)
Projected from a reference pathway through KEGG orthologs, so not all of it need apply to this organism.

Reactions:
FMN => FAD. ATP + FMN <=> Diphosphate + FAD (R00161, EC 2.7.7.2). Catalysed by FAD synthetase: PYCH_02940.
Riboflavin => FMN. CTP + Riboflavin <=> CDP + FMN (R08574, EC 2.7.1.161). Catalysed by riboflavin kinase, archaea type: PYCH_10250.
Dimethylallyl phosphate + Reduced FMN => Prenylated FMNH2. Dimethylallyl phosphate + Reduced FMN <=> Prenylated FMNH2 + Orthophosphate (R11225, EC 2.5.1.129). Catalysed by flavin prenyltransferase: PYCH_09390.

This pathway is Riboflavin metabolism - Pyrococcus yayanosii.
KEGG pathway pya00740
Class: Metabolism > Metabolism of cofactors and vitamins
